Pyridoxal 5'-phosphate biosynthesis in Aeromicrobium endophyticum

Class: Cofactor biosynthesis. Proteins placed by automatic annotation (unreviewed entries).

Member: pyridoxal 5'-phosphate synthase (glutamine hydrolyzing) (EC 4.3.3.6). Genes: pdxS (DX116_12430, A0A371P3K2)
  aldehydo-D-ribose 5-phosphate + D-glyceraldehyde 3-phosphate + L-glutamine = pyridoxal 5'-phosphate + L-glutamate + phosphate + 3 H2O + H(+) [RHEA:31507]
Member: pyridoxal 5'-phosphate synthase (glutamine hydrolyzing) (EC 4.3.3.6); glutaminase (EC 3.5.1.2). Genes: pdxT (DX116_12435, A0A371P594)
  aldehydo-D-ribose 5-phosphate + D-glyceraldehyde 3-phosphate + L-glutamine = pyridoxal 5'-phosphate + L-glutamate + phosphate + 3 H2O + H(+) [RHEA:31507]
  L-glutamine + H2O = L-glutamate + NH4(+) [RHEA:15889]
